Glycerol degradation via glycerol kinase pathway in Brachybacterium alimentarium

Class: Polyol metabolism. Proteins placed by automatic annotation (unreviewed entries).

Sub-pathway: sn-glycerol 3-phosphate from glycerol
Step 1 of 1: glycerol kinase (EC 2.7.1.30). Genes: glpK (CIK66_09140, A0A2A3YI31)
  glycerol + ATP = sn-glycerol 3-phosphate + ADP + H(+) [RHEA:21644]
